AMP biosynthesis via de novo pathway in Novosphingobium kunmingense

Class: Purine metabolism. Proteins placed by automatic annotation (unreviewed entries).

Sub-pathway: AMP from IMP
Step 1 of 2: adenylosuccinate synthase (EC 6.3.4.4). Genes: purA (B0I00_1996, A0A2N0H644)
  IMP + L-aspartate + GTP = N(6)-(1,2-dicarboxyethyl)-AMP + GDP + phosphate + 2 H(+) [RHEA:15753]
Step 2 of 2: adenylosuccinate lyase (EC 4.3.2.2). Genes: B0I00_0145 (A0A2N0I199)
  N(6)-(1,2-dicarboxyethyl)-AMP = fumarate + AMP [RHEA:16853]
  (2S)-2-[5-amino-1-(5-phospho-beta-D-ribosyl)imidazole-4-carboxamido]succinate = 5-amino-1-(5-phospho-beta-D-ribosyl)imidazole-4-carboxamide + fumarate [RHEA:23920]
